Carbon fixation in photosynthetic organisms - Mesobacillus subterraneus
KEGG pathway msut00710
Organism: Mesobacillus subterraneus (Prokaryotes > Bacteria > Bacilli > Mesobacillus)
Genes are placed on KEGG's reference pathway by orthology. The organism may not use every step.
Class: Metabolism > Energy metabolism

## CAM (Crassulacean acid metabolism), dark (module M00168, complete in this genome)
1) Phosphoenolpyruvate + CO2 => Oxaloacetate. Orthophosphate + Oxaloacetate <=> H2O + Phosphoenolpyruvate + CO2 (R00345, EC 4.1.1.31). Catalysed by phosphoenolpyruvate carboxylase: ppc (LC048_09025).
2) Oxaloacetate => (S)-Malate. (S)-Malate + NAD+ <=> Oxaloacetate + NADH + H+ (R00342, EC 1.1.1.37). Catalysed by malate dehydrogenase: mdh (LC048_03835).

## Reductive pentose phosphate cycle (Calvin cycle) (module M00165, partly present)
1) CO2 + D-Ribulose 1,5-bisphosphate => 3-Phospho-D-glycerate. Reaction R00024. No gene is listed for this step.
2) 3-Phospho-D-glycerate => 3-Phospho-D-glyceroyl phosphate. Reaction R01512. No gene is listed for this step.
3) 3-Phospho-D-glyceroyl phosphate => D-Glyceraldehyde 3-phosphate. D-Glyceraldehyde 3-phosphate + Orthophosphate + NAD+ <=> 3-Phospho-D-glyceroyl phosphate + NADH + H+ (R01061, EC 1.2.1.12, 1.2.1.59). Catalysed by glyceraldehyde 3-phosphate dehydrogenase (phosphorylating): gap (LC048_01110); glyceraldehyde-3-phosphate dehydrogenase (NAD(P)+) (phosphorylating): LC048_03885. Alternatively: D-Glyceraldehyde 3-phosphate + Orthophosphate + NADP+ <=> 3-Phospho-D-glyceroyl phosphate + NADPH + H+ (R01063, EC 1.2.1.59). Catalysed by glyceraldehyde-3-phosphate dehydrogenase (NAD(P)+) (phosphorylating): LC048_03885.
4) D-Glyceraldehyde 3-phosphate <=> Glycerone phosphate (R01015, EC 5.3.1.1). Catalysed by triosephosphate isomerase (TIM): tpiA (LC048_01120).
5) D-Glyceraldehyde 3-phosphate + Glycerone phosphate => D-Fructose 1,6-bisphosphate. D-Fructose 1,6-bisphosphate <=> Glycerone phosphate + D-Glyceraldehyde 3-phosphate (R01068, EC 4.1.2.13). Catalysed by fructose-bisphosphate aldolase, class II: LC048_23930.
6) D-Fructose 1,6-bisphosphate => D-Fructose 6-phosphate. D-Fructose 1,6-bisphosphate + H2O <=> D-Fructose 6-phosphate + Orthophosphate (R00762, EC 3.1.3.11). Catalysed by fructose-1,6-bisphosphatase II: glpX (LC048_01580), glpX (LC048_23945).
7) D-Fructose 6-phosphate + D-Glyceraldehyde 3-phosphate <=> D-Erythrose 4-phosphate + D-Xylulose 5-phosphate (R01067, EC 2.2.1.1). Catalysed by transketolase: tkt (LC048_12040).
8) D-Erythrose 4-phosphate + Glycerone phosphate => Sedoheptulose 1,7-bisphosphate. Sedoheptulose 1,7-bisphosphate <=> Glycerone phosphate + D-Erythrose 4-phosphate (R01829, EC 4.1.2.13). Catalysed by fructose-bisphosphate aldolase, class II: LC048_23930.
9) From the product of step 7: D-Erythrose 4-phosphate + D-Fructose 6-phosphate => Sedoheptulose 7-phosphate + D-Glyceraldehyde 3-phosphate. Sedoheptulose 7-phosphate + D-Glyceraldehyde 3-phosphate <=> D-Erythrose 4-phosphate + D-Fructose 6-phosphate (R08575, EC 2.2.1.2). Catalysed by transaldolase: fsa (LC048_23935).
10) From the product of step 8: Sedoheptulose 1,7-bisphosphate => Sedoheptulose 7-phosphate. Reaction R01845. No gene is listed for this step.
11) Sedoheptulose 7-phosphate + D-Glyceraldehyde 3-phosphate <=> D-Ribose 5-phosphate + D-Xylulose 5-phosphate (R01641, EC 2.2.1.1). Catalysed by transketolase: tkt.
12) D-Ribose 5-phosphate <=> D-Ribulose 5-phosphate (R01056, EC 5.3.1.6). Catalysed by ribose 5-phosphate isomerase B: rpiB (LC048_24025).
13) From the product of step 11: D-Xylulose 5-phosphate => D-Ribulose 5-phosphate. Reaction R01529. No gene is listed for this step.
14) D-Ribulose 5-phosphate => D-Ribulose 1,5-bisphosphate. Reaction R01523. No gene is listed for this step.

## Further reactions
- Pyruvate => Phosphoenolpyruvate. ATP + Pyruvate + Orthophosphate <=> AMP + Phosphoenolpyruvate + Diphosphate (R00206, EC 2.7.9.1). Catalysed by pyruvate, orthophosphate dikinase: ppdK (LC048_08335).
- Oxaloacetate => Phosphoenolpyruvate. ATP + Oxaloacetate <=> ADP + Phosphoenolpyruvate + CO2 (R00341, EC 4.1.1.49). Catalysed by phosphoenolpyruvate carboxykinase (ATP): pckA (LC048_03125).

## Modules complete in this genome
- CAM (Crassulacean acid metabolism), dark (M00168)
